CTP biosynthesis via de novo pathway in Enterococcus dispar ATCC 51266

Class: Pyrimidine metabolism. Proteins placed by automatic annotation (unreviewed entries).

Sub-pathway: UDP from UMP (UMPK route)
Step 1 of 1: UMP kinase (EC 2.7.4.22). Genes: pyrH (OMK_01042, S0KTZ5)
  UMP + ATP = UDP + ADP [RHEA:24400]

Sub-pathway: CTP from UDP
Step 2 of 2: CTP synthase (glutamine hydrolyzing) (EC 6.3.4.2). Genes: pyrG (OMK_01517, S1ND73)
  UTP + L-glutamine + ATP + H2O = CTP + L-glutamate + ADP + phosphate + 2 H(+) [RHEA:26426]
  UTP + NH4(+) + ATP = CTP + ADP + phosphate + 2 H(+) [RHEA:16597]
  L-glutamine + H2O = L-glutamate + NH4(+) [RHEA:15889]
